L-valine degradation in Paracoccus aminovorans

Class: Amino-acid degradation. Proteins placed by automatic annotation (unreviewed entries).

Member: 3-hydroxyisobutyrate dehydrogenase (EC 1.1.1.31). Genes: SAMN04488021_101282 (A0A1I2XER8)
  3-hydroxy-2-methylpropanoate + NAD(+) = 2-methyl-3-oxopropanoate + NADH + H(+) [RHEA:17681]
